A KEGG organism pathway
Organism: Brucella pseudogrignonensis (Prokaryotes > Bacteria > Alphaproteobacteria > Brucella)
Derived from the reference map by orthology, which does not show that the pathway is active here.

Genes
* A8A54_22635: Ku protein [K10979]
* A8A54_22640: Ku protein [K10979]
* A8A54_22075: ATP-dependent DNA ligase [K01971; EC 6.5.1.1]

Name of this pathway: Non-homologous end-joining - Brucella pseudogrignonensis
KEGG pathway ops03450
Class: Genetic Information Processing > Replication and repair
